A KEGG organism pathway
Organism: Corynebacterium matruchotii (Prokaryotes > Bacteria > Actinomycetota > Corynebacterium)
The steps and any description are KEGG's general ones. This genome's genes are matched to them by orthology.
Only part of this genome's gene assignments is listed here.

## Reaction sequence 1
1) Decaprenol phosphate + UDP-N-acetyl-D-glucosamine => GlcNAc-pyrophosphoryldecaprenol. UDP-N-acetyl-D-glucosamine + Decaprenol phosphate <=> UMP + GlcNAc-pyrophosphoryldecaprenol (R12075, EC 2.7.8.35). Catalysed by UDP-GlcNAc:undecaprenyl-phosphate/decaprenyl-phosphate GlcNAc-1-phosphate transferase: HBA49_11955.
2) GlcNAc-pyrophosphoryldecaprenol + dTDP-L-rhamnose => Rhamnosyl-N-acetyl-glucosaminyl-decaprenyl diphosphate. dTDP-L-rhamnose + GlcNAc-pyrophosphoryldecaprenol <=> dTDP + Rhamnosyl-N-acetyl-glucosaminyl-decaprenyl diphosphate (R12077, EC 2.4.1.289). Catalysed by N-acetylglucosaminyl-diphospho-decaprenol L-rhamnosyltransferase: HBA49_09985.
3) Rhamnosyl-N-acetyl-glucosaminyl-decaprenyl diphosphate + UDP-alpha-D-galactofuranose => Glycolipid 3. UDP-alpha-D-galactofuranose + Rhamnosyl-N-acetyl-glucosaminyl-decaprenyl diphosphate <=> UDP + Glycolipid 3 (R12078, EC 2.4.1.287). Catalysed by rhamnopyranosyl-N-acetylglucosaminyl-diphospho-decaprenol beta-1,3/1,4-galactofuranosyltransferase: HBA49_07785.
4) Glycolipid 3 => Glycolipid 4. UDP-alpha-D-galactofuranose + Glycolipid 3 <=> UDP + Glycolipid 4 (R12079, EC 2.4.1.287). Catalysed by rhamnopyranosyl-N-acetylglucosaminyl-diphospho-decaprenol beta-1,3/1,4-galactofuranosyltransferase: HBA49_07785.
5) Glycolipid 4 => Glycolipid 5. UDP-alpha-D-galactofuranose + Glycolipid 4 <=> UDP + Glycolipid 5 (R12080, EC 2.4.1.288). Catalysed by galactofuranosylgalactofuranosylrhamnosyl-N-acetylglucosaminyl-diphospho-decaprenol beta-1,5/1,6-galactofuranosyltransferase: HBA49_06000.

## Further reactions
- AGP + Trehalose monomycolate => mAGP. Trehalose monomycolate + AGP <=> alpha,alpha-Trehalose + mAGP (R13278, EC 2.3.1.-). Catalysed by diacylglycerol O-acyltransferase / trehalose O-mycolyltransferase / mycolyltransferase Ag85: HBA49_05980, HBA49_09385.

## Other genes on the map
- HBA49_07750: galactan 5-O-arabinofuranosyltransferase [K13686; EC 2.4.2.46]
- HBA49_01080: DUF2029 domain-containing protein [K16647; EC 2.4.2.47]
- HBA49_02635: LCP family protein [K27775]

This pathway is Arabinogalactan biosynthesis - Mycobacterium - Corynebacterium matruchotii.
KEGG pathway cmat00572
Class: Metabolism > Glycan biosynthesis and metabolism

## Modules complete in this genome
- Galactofuranan biosynthesis, decaprenyl phosphate + UDP-GlcNAc (+ dTDP-Rha/UDP-Galf) => GL-5 (M00888)
